Organism: Chlorobium limicola. Proteins placed by automatic annotation (unreviewed entries).

Other members. Genes: ASB62_06205 (A0A101JI73)

Pathway: purine nucleoside salvage (purine metabolism) in Chlorobium limicola.
